RNA processing > organelle machinery > RNA modification > C-to-U RNA editing
Pisum sativum, MapMan bin assignment (PLAZA 5.0)

Identifier: 16.11.3.3
Parent bin: RNA processing > organelle machinery > RNA modification
Child terms with annotated genes: RNA processing > organelle machinery > RNA modification > C-to-U RNA editing > RNA editing factor (MORF) (6); RNA processing > organelle machinery > RNA modification > C-to-U RNA editing > RNA editing factor (ORRM) (6); RNA processing > organelle machinery > RNA modification > C-to-U RNA editing > RNA editing factor (OZ) (5); RNA processing > organelle machinery > RNA modification > C-to-U RNA editing > PPR-type RNA editing factor activities (63); RNA processing > organelle machinery > RNA modification > C-to-U RNA editing > RNA editing co-factor (WTG1) (1)

RNA processing > organelle machinery > RNA modification > C-to-U RNA editing > RNA editing factor (MORF) (6):
Psat6g124560, Psat5g239760, Psat6g003600, Psat6g105080, Psat1g210640, Psat0s2390g0040

RNA processing > organelle machinery > RNA modification > C-to-U RNA editing > RNA editing factor (ORRM) (6):
- Psat2g037680
- Psat3g201880
- Psat4g047000
- Psat5g100360
- Psat6g177560
- Psat7g160640

RNA processing > organelle machinery > RNA modification > C-to-U RNA editing > RNA editing factor (OZ) (5):
- Psat1g033520
- Psat0s2406g0200
- Psat6g045560
- Psat1g033400
- Psat3g085600

RNA processing > organelle machinery > RNA modification > C-to-U RNA editing > PPR-type RNA editing factor activities (63):
Psat0s1025g0040, Psat0s2012g0200, Psat0s3481g0040, Psat1g014120, Psat1g049680, Psat1g083040, Psat1g097480, Psat1g184280, Psat1g220200, Psat2g001640, Psat2g002360, Psat2g016000, Psat2g016560, Psat2g057680, Psat2g119720, Psat2g147960, Psat2g189520, Psat3g027000, Psat3g079200, Psat3g124000, Psat3g150680, Psat3g184000, Psat3g194200, Psat3g194680, Psat4g025960,
Psat4g028000, Psat4g041800, Psat4g083920, Psat4g125400, Psat4g129360, Psat4g149600, Psat5g047160, Psat5g057160, Psat5g061280, Psat5g099480, Psat5g115800, Psat5g224280, Psat5g224360, Psat5g259640, Psat5g290960, Psat6g058800, Psat6g079560, Psat6g089040, Psat6g093520, Psat6g131360, Psat6g153320, Psat6g165360, Psat6g207240, Psat6g233160, Psat7g006360,
Psat7g008200, Psat7g093040, Psat7g095280, Psat7g125040, Psat7g133000, Psat7g225800, Psat7g227840, Psat7g230960, Psat7g231240, Psat7g235320, Psat7g253880, Psat7g254120, Psat7g257400

RNA processing > organelle machinery > RNA modification > C-to-U RNA editing > RNA editing co-factor (WTG1) (1):
Psat5g076080
